Organism: Solidesulfovibrio fructosivorans JJ]. Proteins placed by automatic annotation (unreviewed entries).

Sub-pathway: D-ribulose 5-phosphate from D-glucose 6-phosphate (oxidative stage)
Step 1 of 3: glucose-6-phosphate dehydrogenase (NADP(+)) (EC 1.1.1.49); glucose-6-phosphate dehydrogenase [NAD(P)(+)] (EC 1.1.1.363). Genes: zwf (DesfrDRAFT_0518, E1JSB9)
  D-glucose 6-phosphate + NADP(+) = 6-phospho-D-glucono-1,5-lactone + NADPH + H(+) [RHEA:15841]
Step 2 of 3: 6-phosphogluconolactonase (EC 3.1.1.31). Genes: pgl (DesfrDRAFT_0517, E1JSB8)
  6-phospho-D-glucono-1,5-lactone + H2O = 6-phospho-D-gluconate + H(+) [RHEA:12556]

Not placed at a step:
Other members. Genes: DesfrDRAFT_0519 (E1JSC0)

Pathway: pentose phosphate pathway (carbohydrate degradation) in Solidesulfovibrio fructosivorans JJ].
